One subsystem of EMBL GEMs Mycobacterium phlei CCUG 21000, a genome-scale metabolic model of Mycobacterium phlei CCUG 21000: 68 reactions and 19 genes.
The model file names no subsystems; reactions are grouped by the subsystem or pathway that their identifiers have in BiGG, VMH, KEGG or MetaCyc, so a group may be only a fragment of its pathway.

1. Diacylglycerol kinase (n-C16:0), EC 2.7.1.107
   1,2-Diacyl-sn-glycerol (dihexadecanoyl, n-C16:0) + ATP → ADP + H+ + 1,2-dihexadecanoyl-sn-glycerol 3-phosphate  (cytosol)
   Genes: DYB71_RS16600 or DYB71_RS22045

2. CDP-diacylglycerol synthetase (n-C16:0), EC 2.7.7.41
   CTP + H+ + 1,2-dihexadecanoyl-sn-glycerol 3-phosphate → CDP-1,2-dihexadecanoylglycerol + Diphosphate  (cytosol)
   Genes: DYB71_RS10845 or DYB71_RS15565

3. CDPPT160
   CDP-1,2-dihexadecanoylglycerol + Myo-Inositol → CMP + H+ + Phosphatidyl 1D myo inositol  (cytosol)
   Genes: pgsA

4. Phosphatidylserine syntase (n-C16:0), EC 2.7.8.8
   CDP-1,2-dihexadecanoylglycerol + L-Serine → CMP + H+ + Phosphatidylserine (dihexadecanoyl, n-C16:0)  (cytosol)
   Genes: pssA

5. Phosphatidylserine decarboxylase (n-C16:0), EC 4.1.1.65
   H+ + Phosphatidylserine (dihexadecanoyl, n-C16:0) → CO2 + Phosphatidylethanolamine (dihexadecanoyl, n-C16:0)  (cytosol)
   Genes: DYB71_RS22480

6. Lysophospholipase L2 (2-acylglycerophosphotidate, n-C12:0), EC 3.1.1.5
   2-dodecanoyl-sn-glycerol 3-phosphate + H2O → Dodecanoate (n-C12:0) + Glycerol 3-phosphate + 2 H+  (cytosol)

7. 2-acyl-glycerophospho-ethanolamine acyltransferase (n-C12:0)
   2-Acyl-sn-glycero-3-phosphoethanolamine (n-C12:0) + ATP + Dodecanoate (n-C12:0) → AMP + Phosphatidylethanolamine (didodecanoyl, n-C12:0) + Diphosphate  (cytosol)
   Genes: DYB71_RS10045

8. 2-acyl-glycerophospho-glycerol acyltransferase (n-C12:0)
   2-Acyl-sn-glycero-3-phosphoglycerol (n-C12:0) + ATP + Dodecanoate (n-C12:0) → AMP + Phosphatidylglycerol (didodecanoyl, n-C12:0) + Diphosphate  (cytosol)
   Genes: DYB71_RS10045

9. Glycerol-3-phosphate acyltransferase (C12:0), EC 2.3.1.15
   Dodecanoyl-ACP (n-C12:0ACP) + Glycerol 3-phosphate → 1-dodecanoyl-sn-glycerol 3-phosphate + Acyl carrier protein  (cytosol)

10. 1-tetradecanoyl-sn-glycerol 3-phosphate O-acyltransferase (n-C12:0), EC 2.3.1.51
   1-dodecanoyl-sn-glycerol 3-phosphate + Dodecanoyl-ACP (n-C12:0ACP) → Acyl carrier protein + 1,2-didodecanoyl-sn-glycerol 3-phosphate  (cytosol)
   Genes: DYB71_RS10045

11. Glycerol-3-phosphate acyltransferase (C14:0), EC 2.3.1.15
   Glycerol 3-phosphate + Myristoyl-ACP (n-C14:0ACP) → 1-tetradecanoyl-sn-glycerol 3-phosphate + Acyl carrier protein  (cytosol)

12. 1-tetradecanoyl-sn-glycerol 3-phosphate O-acyltransferase (n-C14:0), EC 2.3.1.51
   1-tetradecanoyl-sn-glycerol 3-phosphate + Myristoyl-ACP (n-C14:0ACP) → Acyl carrier protein + 1,2-ditetradecanoyl-sn-glycerol 3-phosphate  (cytosol)
   Genes: DYB71_RS10045

13. Glycerol-3-phosphate acyltransferase (C14:1), EC 2.3.1.15
   Glycerol 3-phosphate + Cis-tetradec-7-enoyl-[acyl-carrier protein] (n-C14:1) → 1-tetradec-7-enoyl-sn-glycerol 3-phosphate + Acyl carrier protein  (cytosol)

14. 1-tetradec-7-enoyl-sn-glycerol 3-phosphate O-acyltransferase (n-C14:1), EC 2.3.1.51
   1-tetradec-7-enoyl-sn-glycerol 3-phosphate + Cis-tetradec-7-enoyl-[acyl-carrier protein] (n-C14:1) → Acyl carrier protein + 1,2-ditetradec-7-enoyl-sn-glycerol 3-phosphate  (cytosol)
   Genes: DYB71_RS10045

15. Glycerol-3-phosphate acyltransferase (C16:0), EC 2.3.1.15
   Glycerol 3-phosphate + Palmitoyl-ACP (n-C16:0ACP) → 1-hexadecanoyl-sn-glycerol 3-phosphate + Acyl carrier protein  (cytosol)
   Genes: DYB71_RS17800

16. 1-hexadecanoyl-sn-glycerol 3-phosphate O-acyltransferase (n-C16:0), EC 2.3.1.51
   1-hexadecanoyl-sn-glycerol 3-phosphate + Palmitoyl-ACP (n-C16:0ACP) → Acyl carrier protein + 1,2-dihexadecanoyl-sn-glycerol 3-phosphate  (cytosol)
   Genes: DYB71_RS16165 or DYB71_RS17805 or DYB71_RS22020 or DYB71_RS10045

17. Glycerol-3-phosphate acyltransferase (C16:1), EC 2.3.1.15
   Glycerol 3-phosphate + Cis-hexadec-9-enoyl-[acyl-carrier protein] (n-C16:1) → 1-hexadec-9-enoyl-sn-glycerol 3-phosphate + Acyl carrier protein  (cytosol)

18. 1-hexadec-7-enoyl-sn-glycerol 3-phosphate O-acyltransferase (n-C16:1), EC 2.3.1.51
   1-hexadec-9-enoyl-sn-glycerol 3-phosphate + Cis-hexadec-9-enoyl-[acyl-carrier protein] (n-C16:1) → Acyl carrier protein + 1,2-dihexadec-9-enoyl-sn-glycerol 3-phosphate  (cytosol)
   Genes: DYB71_RS22020 or DYB71_RS10045

19. Glycerol-3-phosphate acyltransferase (C18:0), EC 2.3.1.15
   Glycerol 3-phosphate + Octadecanoyl-ACP (n-C18:0ACP) → 1-octadecanoyl-sn-glycerol 3-phosphate + Acyl carrier protein  (cytosol)

20. 1-octadecanoyl-sn-glycerol 3-phosphate O-acyltransferase (n-C18:0), EC 2.3.1.51
   1-octadecanoyl-sn-glycerol 3-phosphate + Octadecanoyl-ACP (n-C18:0ACP) → Acyl carrier protein + 1,2-dioctadecanoyl-sn-glycerol 3-phosphate  (cytosol)
   Genes: DYB71_RS22020 or DYB71_RS10045

21. CDP-diacylglycerol synthetase (n-C18:0), EC 2.7.7.41
   CTP + H+ + 1,2-dioctadecanoyl-sn-glycerol 3-phosphate → CDP-1,2-dioctadecanoylglycerol + Diphosphate  (cytosol)
   Genes: DYB71_RS15565

22. Phosphatidylserine syntase (n-C18:0), EC 2.7.8.8
   CDP-1,2-dioctadecanoylglycerol + L-Serine → CMP + H+ + Phosphatidylserine (dioctadecanoyl, n-C18:0)  (cytosol)
   Genes: pssA

23. Phosphatidylserine decarboxylase (n-C18:0), EC 4.1.1.65
   H+ + Phosphatidylserine (dioctadecanoyl, n-C18:0) → CO2 + Phosphatidylethanolamine (dioctadecanoyl, n-C18:0)  (cytosol)
   Genes: DYB71_RS22480

24. Phosphatidate phosphatase (n-C18:0)
   H2O + 1,2-dioctadecanoyl-sn-glycerol 3-phosphate → 1,2-Diacyl-sn-glycerol (dioctadecanoyl, n-C18:0) + Phosphate  (cytosol)

25. Diacylglycerol kinase (n-C18:0)
   1,2-Diacyl-sn-glycerol (dioctadecanoyl, n-C18:0) + ATP → ADP + H+ + 1,2-dioctadecanoyl-sn-glycerol 3-phosphate  (cytosol)
   Genes: DYB71_RS16600

26. Glycerol-3-phosphate acyltransferase (C18:1), EC 2.3.1.15
   Glycerol 3-phosphate + Cis-octadec-11-enoyl-[acyl-carrier protein] (n-C18:1) → 1-octadec-11-enoyl-sn-glycerol 3-phosphate + Acyl carrier protein  (cytosol)

27. 1-octadec-7-enoyl-sn-glycerol 3-phosphate O-acyltransferase (n-C18:1), EC 2.3.1.51
   1-octadec-11-enoyl-sn-glycerol 3-phosphate + Cis-octadec-11-enoyl-[acyl-carrier protein] (n-C18:1) → Acyl carrier protein + 1,2-dioctadec-11-enoyl-sn-glycerol 3-phosphate  (cytosol)
   Genes: DYB71_RS22020 or DYB71_RS10045

28. Glycerol-3-phosphate dehydrogenase (NAD), EC 1.1.1.94
   Glycerol 3-phosphate + Nicotinamide adenine dinucleotide ⇌ Dihydroxyacetone phosphate + H+ + Nicotinamide adenine dinucleotide - reduced  (cytosol)
   Genes: DYB71_RS05050 or DYB71_RS07650 or DYB71_RS17425 or DYB71_RS10310 or WP_061482149.1

29. Lysophospholipase L2 (2-acylglycerophosphotidate, n-C14:0), EC 3.1.1.5
   2-tetradecanoyl-sn-glycerol 3-phosphate + H2O → Glycerol 3-phosphate + 2 H+ + Tetradecanoate (n-C14:0)  (cytosol)

30. 2-acyl-glycerophospho-ethanolamine acyltransferase (n-C14:0)
   2-Acyl-sn-glycero-3-phosphoethanolamine (n-C14:0) + ATP + Tetradecanoate (n-C14:0) → AMP + Phosphatidylethanolamine (ditetradecanoyl, n-C14:0) + Diphosphate  (cytosol)
   Genes: DYB71_RS10045

31. 2-acyl-glycerophospho-glycerol acyltransferase (n-C14:0)
   2-Acyl-sn-glycero-3-phosphoglycerol (n-C14:0) + ATP + Tetradecanoate (n-C14:0) → AMP + Phosphatidylglycerol (ditetradecanoyl, n-C14:0) + Diphosphate  (cytosol)
   Genes: DYB71_RS10045

32. Lysophospholipase L2 (2-acylglycerophosphotidate, n-C14:1), EC 3.1.1.5
   2-tetradec-7-enoyl-sn-glycerol 3-phosphate + H2O → Glycerol 3-phosphate + 2 H+ + Tetradecenoate (n-C14:1)  (cytosol)

33. 2-acyl-glycerophospho-ethanolamine acyltransferase (n-C14:1)
   2-Acyl-sn-glycero-3-phosphoethanolamine (n-C14:1) + ATP + Tetradecenoate (n-C14:1) → AMP + Phosphatidylethanolamine (ditetradec-7-enoyl, n-C14:1) + Diphosphate  (cytosol)
   Genes: DYB71_RS10045

34. 2-acyl-glycerophospho-glycerol acyltransferase (n-C14:1)
   2-Acyl-sn-glycero-3-phosphoglycerol (n-C14:1) + ATP + Tetradecenoate (n-C14:1) → AMP + Phosphatidylglycerol (ditetradec-7-enoyl, n-C14:1) + Diphosphate  (cytosol)
   Genes: DYB71_RS10045

35. Lysophospholipase L2 (2-acylglycerophosphotidate, n-C16:1)
   2-hexadec-9-enoyl-sn-glycerol 3-phosphate + H2O → Glycerol 3-phosphate + 2 H+ + Hexadecenoate (n-C16:1)  (cytosol)

36. 2-acyl-glycerophospho-ethanolamine acyltransferase (n-C16:1)
   2-Acyl-sn-glycero-3-phosphoethanolamine (n-C16:1) + ATP + Hexadecenoate (n-C16:1) → AMP + Phosphatidylethanolamine (dihexadec-9enoyl, n-C16:1) + Diphosphate  (cytosol)
   Genes: DYB71_RS10045

37. 2-acyl-glycerophospho-glycerol acyltransferase (n-C16:1)
   2-Acyl-sn-glycero-3-phosphoglycerol (n-C16:1) + ATP + Hexadecenoate (n-C16:1) → AMP + Phosphatidylglycerol (dihexadec-9-enoyl, n-C16:1) + Diphosphate  (cytosol)
   Genes: DYB71_RS10045

38. Lysophospholipase L2 (2-acylglycerophosphotidate, n-C18:1)
   2-octadec-11-enoyl-sn-glycerol 3-phosphate + H2O → Glycerol 3-phosphate + 2 H+ + Octadecenoate (n-C18:1)  (cytosol)

39. 2-acyl-glycerophospho-ethanolamine acyltransferase (n-C18:1)
   2-Acyl-sn-glycero-3-phosphoethanolamine (n-C18:1) + ATP + Octadecenoate (n-C18:1) → AMP + Phosphatidylethanolamine (dioctadec-11-enoyl, n-C18:1) + Diphosphate  (cytosol)
   Genes: DYB71_RS10045

40. 2-acyl-glycerophospho-glycerol acyltransferase (n-C18:1)
   2-Acyl-sn-glycero-3-phosphoglycerol (n-C18:1) + ATP + Octadecenoate (n-C18:1) → AMP + Phosphatidylglycerol (dioctadec-11-enoyl, n-C18:1) + Diphosphate  (cytosol)
   Genes: DYB71_RS10045

41. Lysophospholipase L2 (2-acylglycerophosphoethanolamine, n-C16:0), EC 3.1.1.5
   2-Acyl-sn-glycero-3-phosphoethanolamine (n-C16:0) + H2O → Sn-Glycero-3-phosphoethanolamine + H+ + Hexadecanoate (n-C16:0)  (cytosol)
   Genes: DYB71_RS00570

42. Glycerophosphodiester phosphodiesterase (Glycerophosphoethanolamine), EC 3.1.4.46
   Sn-Glycero-3-phosphoethanolamine + H2O → Ethanolamine + Glycerol 3-phosphate + H+  (cytosol)
   Genes: DYB71_RS00865

43. 2-acyl-glycerophospho-ethanolamine acyltransferase (n-C16:0), EC 2.3.1.40
   2-Acyl-sn-glycero-3-phosphoethanolamine (n-C16:0) + ATP + Hexadecanoate (n-C16:0) → AMP + Phosphatidylethanolamine (dihexadecanoyl, n-C16:0) + Diphosphate  (cytosol)
   Genes: DYB71_RS10045

44. Lysophospholipase L2 (2-acylglycerophosphoethanolamine, n-C18:0), EC 3.1.1.5
   2-Acyl-sn-glycero-3-phosphoethanolamine (n-C18:0) + H2O → Sn-Glycero-3-phosphoethanolamine + H+ + Octadecanoate (n-C18:0)  (cytosol)
   Genes: DYB71_RS00570

45. 2-acyl-glycerophospho-ethanolamine acyltransferase (n-C18:0), EC 2.3.1.40
   2-Acyl-sn-glycero-3-phosphoethanolamine (n-C18:0) + ATP + Octadecanoate (n-C18:0) → AMP + Phosphatidylethanolamine (dioctadecanoyl, n-C18:0) + Diphosphate  (cytosol)
   Genes: DYB71_RS10045

46. 2-acyl-glycerophospho-glycerol acyltransferase (n-C18:0)
   2-Acyl-sn-glycero-3-phosphoglycerol (n-C18:0) + ATP + Octadecanoate (n-C18:0) → AMP + Phosphatidylglycerol (dioctadecanoyl, n-C18:0) + Diphosphate  (cytosol)
   Genes: DYB71_RS10045

47. Phospholipase A1 (phosphatidate, n-C12:0) (periplasm), EC 3.1.1.32
   H2O + 1,2-didodecanoyl-sn-glycerol 3-phosphate → 2-dodecanoyl-sn-glycerol 3-phosphate + Dodecanoate (n-C12:0)  (periplasm)

48. Phospholipase A1 (phosphatidate, n-C14:0) (periplasm), EC 3.1.1.32
   H2O + 1,2-ditetradecanoyl-sn-glycerol 3-phosphate → 2-tetradecanoyl-sn-glycerol 3-phosphate + Tetradecanoate (n-C14:0)  (periplasm)

49. Phospholipase A1 (phosphatidate, n-C14:1) (periplasm), EC 3.1.1.32
   H2O + 1,2-ditetradec-7-enoyl-sn-glycerol 3-phosphate → 2-tetradec-7-enoyl-sn-glycerol 3-phosphate + Tetradecenoate (n-C14:1)  (periplasm)

50. Phospholipase A1 (phosphatidate, n-C16:1) (periplasm)
   H2O + 1,2-dihexadec-9-enoyl-sn-glycerol 3-phosphate → 2-hexadec-9-enoyl-sn-glycerol 3-phosphate + Hexadecenoate (n-C16:1)  (periplasm)

51. Phospholipase A1 (phosphatidate, n-C18:1) (periplasm)
   H2O + 1,2-dioctadec-11-enoyl-sn-glycerol 3-phosphate → 2-octadec-11-enoyl-sn-glycerol 3-phosphate + Octadecenoate (n-C18:1)  (periplasm)

52. Phospholipase A1 (phosphatidylethanolamine, n-C12:0) (periplasm)
   H2O + Phosphatidylethanolamine (didodecanoyl, n-C12:0) → 2-Acyl-sn-glycero-3-phosphoethanolamine (n-C12:0) + Dodecanoate (n-C12:0) + H+  (periplasm)

53. Phospholipase A1 (phosphatidylethanolamine, n-C14:0) (periplasm)
   H2O + Phosphatidylethanolamine (ditetradecanoyl, n-C14:0) → 2-Acyl-sn-glycero-3-phosphoethanolamine (n-C14:0) + H+ + Tetradecanoate (n-C14:0)  (periplasm)

54. Phospholipase A1 (phosphatidylethanolamine, n-C14:1) (periplasm)
   H2O + Phosphatidylethanolamine (ditetradec-7-enoyl, n-C14:1) → 2-Acyl-sn-glycero-3-phosphoethanolamine (n-C14:1) + H+ + Tetradecenoate (n-C14:1)  (periplasm)

55. Phospholipase A1 (phosphatidylethanolamine, n-C16:0) (periplasm), EC 3.1.1.32
   H2O + Phosphatidylethanolamine (dihexadecanoyl, n-C16:0) → 2-Acyl-sn-glycero-3-phosphoethanolamine (n-C16:0) + H+ + Hexadecanoate (n-C16:0)  (periplasm)

56. Phospholipase A1 (phosphatidylethanolamine, n-C16:1) (periplasm)
   H2O + Phosphatidylethanolamine (dihexadec-9enoyl, n-C16:1) → 2-Acyl-sn-glycero-3-phosphoethanolamine (n-C16:1) + H+ + Hexadecenoate (n-C16:1)  (periplasm)

57. Phospholipase A1 (phosphatidylethanolamine, n-C18:0) (periplasm), EC 3.1.1.32
   H2O + Phosphatidylethanolamine (dioctadecanoyl, n-C18:0) → 2-Acyl-sn-glycero-3-phosphoethanolamine (n-C18:0) + H+ + Octadecanoate (n-C18:0)  (periplasm)

58. Phospholipase A1 (phosphatidylethanolamine, n-C18:1) (periplasm)
   H2O + Phosphatidylethanolamine (dioctadec-11-enoyl, n-C18:1) → 2-Acyl-sn-glycero-3-phosphoethanolamine (n-C18:1) + H+ + Octadecenoate (n-C18:1)  (periplasm)

59. Phospholipase A1 (phosphatidylglycerol, n-C12:0) (periplasm)
   H2O + Phosphatidylglycerol (didodecanoyl, n-C12:0) → 2-Acyl-sn-glycero-3-phosphoglycerol (n-C12:0) + Dodecanoate (n-C12:0) + H+  (periplasm)

60. Phospholipase A1 (phosphatidylglycerol, n-C14:0) (periplasm)
   H2O + Phosphatidylglycerol (ditetradecanoyl, n-C14:0) → 2-Acyl-sn-glycero-3-phosphoglycerol (n-C14:0) + H+ + Tetradecanoate (n-C14:0)  (periplasm)

61. Phospholipase A1 (phosphatidylglycerol, n-C14:1) (periplasm)
   H2O + Phosphatidylglycerol (ditetradec-7-enoyl, n-C14:1) → 2-Acyl-sn-glycero-3-phosphoglycerol (n-C14:1) + H+ + Tetradecenoate (n-C14:1)  (periplasm)

62. Phospholipase A1 (phosphatidylglycerol, n-C16:1) (periplasm)
   H2O + Phosphatidylglycerol (dihexadec-9-enoyl, n-C16:1) → 2-Acyl-sn-glycero-3-phosphoglycerol (n-C16:1) + H+ + Hexadecenoate (n-C16:1)  (periplasm)

63. Phospholipase A1 (phosphatidylglycerol, n-C18:0) (periplasm)
   H2O + Phosphatidylglycerol (dioctadecanoyl, n-C18:0) → 2-Acyl-sn-glycero-3-phosphoglycerol (n-C18:0) + H+ + Octadecanoate (n-C18:0)  (periplasm)

64. Phospholipase A1 (phosphatidylglycerol, n-C18:1) (periplasm)
   H2O + Phosphatidylglycerol (dioctadec-11-enoyl, n-C18:1) → 2-Acyl-sn-glycero-3-phosphoglycerol (n-C18:1) + H+ + Octadecenoate (n-C18:1)  (periplasm)

65. CDP-Diacylglycerol pyrophostatase (C16:0, C19:0)
   H2O + Cdp diacylglycerol (C16:0, C19:0) → CMP + 2 H+ + 1,2-sn-glycerol 3-phosphate  (cytosol)

66. CDP-diacylglycerol synthetase (C16:0, C19:0)
   CTP + H+ + 1,2-sn-glycerol 3-phosphate → Diphosphate + Cdp diacylglycerol (C16:0, C19:0)  (cytosol)
   Genes: DYB71_RS10845

67. CDAPPA190
   H2O + Cdp diacylglycerol (C19:0, C19:0) → CMP + 2 H+ + 1,2-sn-glycerol 3-phosphate  (cytosol)

68. DASYN190190
   CTP + H+ + 1,2-sn-glycerol 3-phosphate → Diphosphate + Cdp diacylglycerol (C19:0, C19:0)  (cytosol)
   Genes: DYB71_RS10845

Subsystem: Glycerophospholipid metabolism